# Bacterial chemotaxis - Acuticoccus sp. I52.16.1
KEGG pathway acut02030
Organism: Acuticoccus sp. I52.16.1 (Prokaryotes > Bacteria > Alphaproteobacteria > Acuticoccus)
Derived from the reference map by orthology, which does not show that the pathway is active here.
Class: Cellular Processes > Cell motility

[Interactions and regulation (reference wiring, genes placed by orthology)]
  MRB58_05720 [cheA] activates MRB58_05710 [cheB]/MRB58_03760 [cheBR] by phosphorylation.
  MRB58_05710 [cheB]/MRB58_03760 [cheBR] activates and inhibits MRB58_09940 [mcp]/MRB58_15985 [mcp] by demethylation.
  MRB58_09940 [mcp]/MRB58_15985 [mcp] activates MRB58_05720 [cheA].
  MRB58_05705 [cheR]/MRB58_03760 [cheBR] activates and inhibits MRB58_09940 [mcp]/MRB58_15985 [mcp] by methylation.
  The complex of fliN + fliG acts indirectly on the complex of motA + MRB58_18170 [motB]/MRB58_21075 [motB].
  D-Ribose activates MRB58_05335 [rbsB] group (MRB58_05335 [rbsB], MRB58_08590 [rbsB], MRB58_12770 [rbsB], MRB58_19650 [rbsB]).

[Genes]
  MRB58_05705: protein-glutamate O-methyltransferase CheR [K00575; EC 2.1.1.80]
  fliG (MRB58_21195): flagellar motor switch protein FliG [K02410]
  fliN (MRB58_21200): flagellar motor switch protein FliN [K02417]
  motA (MRB58_21215): flagellar motor stator protein MotA [K02556]
  MRB58_18170: peptidoglycan -binding protein [K02557]
  MRB58_21075: OmpA family protein [K02557]
  MRB58_09940: methyl-accepting chemotaxis protein [K03406]
  MRB58_15985: methyl-accepting chemotaxis protein [K03406]
  MRB58_05720: chemotaxis protein CheW [K03407; EC 2.7.13.3]
  MRB58_05710: response regulator [K03412; EC 3.1.1.61, 3.5.1.44]
  MRB58_05335: sugar ABC transporter substrate-binding protein [K10439]
  MRB58_08590: ABC transporter substrate-binding protein [K10439]
  MRB58_12770: sugar ABC transporter substrate-binding protein [K10439]
  MRB58_19650: ABC transporter substrate-binding protein [K10439]
  MRB58_03760: PAS domain-containing protein [K13924; EC 2.1.1.80, 3.1.1.61]
